Chloroalkane and chloroalkene degradation - Edaphobacter paludis
KEGG pathway epl00625
Organism: Edaphobacter paludis (Prokaryotes > Bacteria > Acidobacteriota > Edaphobacter)
Projected from a reference pathway through KEGG orthologs, so not all of it need apply to this organism.
Only part of this genome's gene assignments is listed here.
Class: Metabolism > Xenobiotics biodegradation and metabolism

[Reactions]
  trans-3-Chloro-2-propene-1-ol => trans-3-Chloroallyl aldehyde. trans-3-Chloro-2-propene-1-ol + NAD+ <=> trans-3-Chloroallyl aldehyde + NADH + H+ (R05233, EC 1.1.1.1). Catalysed by alcohol dehydrogenase, propanol-preferring: P4G45_05835.
  cis-3-Chloro-2-propene-1-ol => cis-3-Chloroallyl aldehyde. cis-3-Chloro-2-propene-1-ol + NAD+ <=> cis-3-Chloroallyl aldehyde + NADH + H+ (R05234, EC 1.1.1.1). Catalysed by alcohol dehydrogenase, propanol-preferring: P4G45_05835.
